Organism: Aspergillus fijiensis CBS 313.89. Proteins placed by automatic annotation (unreviewed entries).

Sub-pathway: GMP from XMP (L-Gln route)
Step 1 of 1: GMP synthase (glutamine-hydrolyzing) (EC 6.3.5.2). Genes: BO72DRAFT_450052 (A0A8G1RMG4)
  XMP + L-glutamine + ATP + H2O = GMP + L-glutamate + AMP + diphosphate + 2 H(+) [RHEA:11680]

Pathway: GMP biosynthesis (purine metabolism) in Aspergillus fijiensis CBS 313.89.
